Organism: Mus musculus (translated from human by orthology)
Evidence: text mining, prediction, high-throughput screens or automatic expansion of pathway diagrams; not curated as such by hand

Text-mined or predicted regulation:
- Transcription factors without a cited paper, each regulates transcription of [this gene product]: Cebpa, Ctcf, Esr1, Fos, Foxa1, Gata2, Spi1 [PAZAR, DoRothEA confidence D]; Hnf4a [ARACNe-GTEx, PAZAR, DoRothEA confidence D]; Stat1 [HOCOMOCO, JASPAR, PAZAR, DoRothEA confidence C]

Target: Prss3l
Identifier: Q792Y8